DNA replication in Leuconostoc mesenteroides subsp. mesenteroides ATCC 8293

Class: Genetic information processing. Proteins placed by automatic annotation (unreviewed entries).

Member: ribonucleoside-diphosphate reductase (EC 1.17.4.1). Genes: LEUM_0256 (Q03ZI9), LEUM_0254 (Q03ZJ1)
  a 2'-deoxyribonucleoside 5'-diphosphate + [thioredoxin]-disulfide + H2O = a ribonucleoside 5'-diphosphate + [thioredoxin]-dithiol [RHEA:23252]
